Glyoxylate cycle in Micromonospora acroterricola

Class: Carbohydrate metabolism. Proteins placed by automatic annotation (unreviewed entries).

Sub-pathway: (S)-malate from isocitrate
Step 2 of 2: malate synthase (EC 2.3.3.9). Genes: DKT68_18195 (A0A317D0K3)
  glyoxylate + acetyl-CoA + H2O = (S)-malate + CoA + H(+) [RHEA:18181]
